A KEGG organism pathway
Organism: Hafnia alvei (Prokaryotes > Bacteria > Enterobacteria > Hafnia)
Genes are placed on KEGG's reference pathway by orthology. The organism may not use every step.
Only part of this genome's gene assignments is listed here.

## Reactions
* Choline phosphate => CDP-choline. CTP + Choline phosphate <=> Diphosphate + CDP-choline (R01890, EC 2.7.7.15). Catalysed by choline-phosphate cytidylyltransferase: AT03_00180.
* CDP-diacylglycerol => Phosphatidylserine. CDP-diacylglycerol + L-Serine <=> CMP + Phosphatidylserine (R01800, EC 2.7.8.8). Catalysed by CDP-diacylglycerol---serine O-phosphatidyltransferase: pssA (AT03_18630).
* sn-Glycero-3-phosphocholine => sn-Glycerol 3-phosphate + Choline. sn-Glycero-3-phosphocholine + H2O <=> Choline + sn-Glycerol 3-phosphate (R01030, EC 3.1.4.46). Catalysed by glycerophosphoryl diester phosphodiesterase: glpQ (AT03_19610), ugpQ (AT03_20805).
* sn-Glycerol 3-phosphate <=> Glycerone phosphate. sn-Glycerol 3-phosphate + FAD <=> Glycerone phosphate + FADH2 (R00848, EC 1.1.5.3). Catalysed by glycerol-3-phosphate dehydrogenase: AT03_20770; glycerol-3-phosphate dehydrogenase subunit C: glpC (AT03_19590).
* Ethanolamine <=> Acetaldehyde. Ethanolamine <=> Acetaldehyde + Ammonia (R00749, EC 4.3.1.7). Catalysed by ethanolamine utilization protein EutA: eutA (AT03_09385).
* sn-Glycero-3-phosphoethanolamine => Ethanolamine + sn-Glycerol 3-phosphate. sn-Glycero-3-phosphoethanolamine + H2O <=> Ethanolamine + sn-Glycerol 3-phosphate (R01470, EC 3.1.4.46). Catalysed by glycerophosphoryl diester phosphodiesterase: glpQ, ugpQ.
* CDP-diacylglycerol => Phosphatidate. CDP-diacylglycerol + H2O <=> CMP + Phosphatidate (R01797, EC 3.6.1.26). Catalysed by CDP-diacylglycerol pyrophosphatase: AT03_21130.
* Phosphatidylglycerophosphate => Phosphatidylglycerol. Phosphatidylglycerophosphate + H2O <=> Phosphatidylglycerol + Orthophosphate (R02029, EC 3.1.3.27). Catalysed by phosphatidylglycerophosphatase B: AT03_12905.
* Phosphatidylglycerol => Cardiolipin. 2 Phosphatidylglycerol <=> Cardiolipin + Glycerol (R07390, EC 2.7.8.-). Catalysed by cardiolipin synthase A/B: cls (AT03_12185).

## Other genes on the map
* AT03_20980: lysophospholipase L2 [K01048; EC 3.1.1.5]

This pathway is Glycerophospholipid metabolism - Hafnia alvei.
KEGG pathway hav00564
Class: Metabolism > Lipid metabolism

## Modules complete in this genome
* Phosphatidylethanolamine (PE) biosynthesis, PA => PS => PE (M00093)
